Organism: Bacillus smithii 7_3_47FAA. Proteins placed by automatic annotation (unreviewed entries).

Member: molybdopterin molybdotransferase (EC 2.10.1.1). Genes: HMPREF1015_00886 (G9QMW9)
  adenylyl-molybdopterin + molybdate = Mo-molybdopterin + AMP + H(+) [RHEA:35047]
Member: GTP 3',8-cyclase (EC 4.1.99.22). Genes: moaA (HMPREF1015_00885, G9QMW8)
  GTP + AH2 + S-adenosyl-L-methionine = (8S)-3',8-cyclo-7,8-dihydroguanosine 5'-triphosphate + 5'-deoxyadenosine + L-methionine + A + H(+) [RHEA:49576]
Member: cyclic pyranopterin monophosphate synthase (EC 4.6.1.17). Genes: moaC (HMPREF1015_02410, G9QL00)
  (8S)-3',8-cyclo-7,8-dihydroguanosine 5'-triphosphate = cyclic pyranopterin phosphate + diphosphate [RHEA:49580]
Other members. Genes: HMPREF1015_00619 (G9QM52), HMPREF1015_00537 (G9QQH0)

Pathway: molybdopterin biosynthesis (cofactor biosynthesis) in Bacillus smithii 7_3_47FAA.
